7-cyano-7-deazaguanine biosynthesis in Kineococcus radiotolerans SRS30216 = ATCC BAA-149

Class: Purine metabolism. Proteins placed by automatic annotation (unreviewed entries).

Member: 6-carboxytetrahydropterin synthase (EC 4.1.2.50). Genes: Krad_4382 (A6WGA6)
  7,8-dihydroneopterin 3'-triphosphate + H2O = 6-carboxy-5,6,7,8-tetrahydropterin + triphosphate + acetaldehyde + 2 H(+) [RHEA:27966]
Member: 7-carboxy-7-deazaguanine synthase (EC 4.3.99.3). Genes: queE (Krad_4381, A6WGA5)
  6-carboxy-5,6,7,8-tetrahydropterin + H(+) = 7-carboxy-7-carbaguanine + NH4(+) [RHEA:27974]
